Protein homeostasis > ubiquitin-proteasome system > membrane-associated protein degradation > ER-associated protein degradation (ERAD) > HRD1 E3 ubiquitin ligase complex > E3 ubiquitin ligase component HRD1
Petunia axillaris, MapMan bin assignment (PLAZA 5.0)

Identifier: 19.2.4.2.1.1
Parent bin: Protein homeostasis > ubiquitin-proteasome system > membrane-associated protein degradation > ER-associated protein degradation (ERAD) > HRD1 E3 ubiquitin ligase complex

Genes assigned to this bin (2):
- Peaxi162Scf00745g00863
- Peaxi162Scf00815g00355
